Glutamate metabolism in Hamadaea tsunoensis DSM 44101
Subsystem of EMBL GEMs Hamadaea tsunoensis DSM 44101, a genome-scale metabolic model of Hamadaea tsunoensis DSM 44101. It holds 5 reactions and 12 genes.
The model file names no subsystems; reactions are grouped by the subsystem or pathway that their identifiers have in BiGG, VMH, KEGG or MetaCyc, so a group may be only a fragment of its pathway.

1. Glutamine synthetase (GLNS), EC 6.3.1.2
   ATP + L-Glutamate + Ammonium -> ADP + L-Glutamine + H+ + Phosphate  (cytosol)
   Genes: WP_027340930.1 and WP_027343721.1 and WP_027346439.1 and WP_034590569.1

2. Glutaminase (GLUN), EC 6.3.5.5
   L-Glutamine + H2O -> L-Glutamate + Ammonium  (cytosol)
   Genes: WP_051366539.1 or WP_084557020.1 or WP_084558057.1

3. Glutamate Decarboxylase (GLUDC), EC 4.1.1.15
   L-Glutamate + H+ -> 4-Aminobutanoate + CO2  (cytosol)
   Genes: WP_027344842.1

4. Glutamate dehydrogenase  NAD (GLUDxi), EC 1.4.1.4
   L-Glutamate + H2O + Nicotinamide adenine dinucleotide -> 2-Oxoglutarate + H+ + Nicotinamide adenine dinucleotide - reduced + Ammonium  (cytosol)
   Genes: WP_027346083.1 or WP_084557341.1

5. Glutamate synthase (NADPH) (GLUSy), EC 1.4.1.13
   2-Oxoglutarate + L-Glutamine + H+ + Nicotinamide adenine dinucleotide phosphate - reduced -> 2 L-Glutamate + Nicotinamide adenine dinucleotide phosphate  (cytosol)
   Genes: WP_027344580.1 and WP_034592974.1